Peptidoglycan biosynthesis in Pseudooceanicola albus

Class: Cell wall biogenesis. Proteins placed by automatic annotation (unreviewed entries).

Member: D-alanine--D-alanine ligase (EC 6.3.2.4). Genes: ddl (GR170_04690, A0A6L7G099)
  2 D-alanine + ATP = D-alanyl-D-alanine + ADP + phosphate + H(+) [RHEA:11224]
Member: UDP-N-acetylmuramate dehydrogenase (EC 1.3.1.98). Genes: murB (GR170_04695, A0A6L7G3E2)
  UDP-N-acetyl-alpha-D-muramate + NADP(+) = UDP-N-acetyl-3-O-(1-carboxyvinyl)-alpha-D-glucosamine + NADPH + H(+) [RHEA:12248]
Member: glutamate racemase (EC 5.1.1.3). Genes: murI (GR170_22665, A0A6L7GAD7)
  L-glutamate = D-glutamate [RHEA:12813]
Member: UDP-N-acetylmuramoyl-L-alanine--D-glutamate ligase (EC 6.3.2.9). Genes: murD (GR170_04730, A0A6L7G0U1)
  UDP-N-acetyl-alpha-D-muramoyl-L-alanine + D-glutamate + ATP = UDP-N-acetyl-alpha-D-muramoyl-L-alanyl-D-glutamate + ADP + phosphate + H(+) [RHEA:16429]
Member: UDP-N-acetylglucosamine 1-carboxyvinyltransferase (EC 2.5.1.7). Genes: murA (GR170_22030, A0A6L7G971)
  phosphoenolpyruvate + UDP-N-acetyl-alpha-D-glucosamine = UDP-N-acetyl-3-O-(1-carboxyvinyl)-alpha-D-glucosamine + phosphate [RHEA:18681]
Member: UDP-N-acetylmuramate--L-alanine ligase (EC 6.3.2.8). Genes: murC (GR170_04705, A0A6L7FZD4)
  UDP-N-acetyl-alpha-D-muramate + L-alanine + ATP = UDP-N-acetyl-alpha-D-muramoyl-L-alanine + ADP + phosphate + H(+) [RHEA:23372]
Member: UDP-N-acetylmuramoyl-L-alanyl-D-glutamate--2,6-diaminopimelate ligase (EC 6.3.2.13). Genes: murE (GR170_15570, A0A6L7G4G4)
  UDP-N-acetyl-alpha-D-muramoyl-L-alanyl-D-glutamate + meso-2,6-diaminopimelate + ATP = UDP-N-acetyl-alpha-D-muramoyl-L-alanyl-gamma-D-glutamyl-meso-2,6-diaminopimelate + ADP + phosphate + H(+) [RHEA:23676]
Member: peptidoglycan glycosyltransferase (EC 2.4.99.28). Genes: mtgA (GR170_02410, A0A6L7FY36), GR170_04980 (A0A6L7G109), rodA (GR170_10590, A0A6L7G2H4), GR170_18190 (A0A6L7G853)
  [GlcNAc-(1->4)-Mur2Ac(oyl-L-Ala-gamma-D-Glu-L-Lys-D-Ala-D-Ala)](n)-di-trans,octa-cis-undecaprenyl diphosphate + beta-D-GlcNAc-(1->4)-Mur2Ac(oyl-L-Ala-gamma-D-Glu-L-Lys-D-Ala-D-Ala)-di-trans,octa-cis-undecaprenyl diphosphate = [GlcNAc-(1->4)-Mur2Ac(oyl-L-Ala-gamma-D-Glu-L-Lys-D-Ala-D-Ala)](n+1)-di-trans,octa-cis-undecaprenyl diphosphate + di-trans,octa-cis-undecaprenyl diphosphate + H(+) [RHEA:23708]
Member: UDP-N-acetylmuramoyl-tripeptide--D-alanyl-D-alanine ligase (EC 6.3.2.10). Genes: murF (GR170_15575, A0A6L7G549)
  D-alanyl-D-alanine + UDP-N-acetyl-alpha-D-muramoyl-L-alanyl-gamma-D-glutamyl-meso-2,6-diaminopimelate + ATP = UDP-N-acetyl-alpha-D-muramoyl-L-alanyl-gamma-D-glutamyl-meso-2,6-diaminopimeloyl-D-alanyl-D-alanine + ADP + phosphate + H(+) [RHEA:28374]
Member: phospho-N-acetylmuramoyl-pentapeptide-transferase (EC 2.7.8.13). Genes: mraY (GR170_15580, A0A6L7G780)
  UDP-N-acetyl-alpha-D-muramoyl-L-alanyl-gamma-D-glutamyl-meso-2,6-diaminopimeloyl-D-alanyl-D-alanine + di-trans,octa-cis-undecaprenyl phosphate = di-trans,octa-cis-undecaprenyl diphospho-N-acetyl-alpha-D-muramoyl-L-alanyl-D-glutamyl-meso-2,6-diaminopimeloyl-D-alanyl-D-alanine + UMP [RHEA:28386]
Member: undecaprenyldiphospho-muramoylpentapeptide beta-N-acetylglucosaminyltransferase (EC 2.4.1.227). Genes: murG (GR170_04710, A0A6L7G104)
  di-trans,octa-cis-undecaprenyl diphospho-N-acetyl-alpha-D-muramoyl-L-alanyl-D-glutamyl-meso-2,6-diaminopimeloyl-D-alanyl-D-alanine + UDP-N-acetyl-alpha-D-glucosamine = di-trans,octa-cis-undecaprenyl diphospho-[N-acetyl-alpha-D-glucosaminyl-(1->4)]-N-acetyl-alpha-D-muramoyl-L-alanyl-D-glutamyl-meso-2,6-diaminopimeloyl-D-alanyl-D-alanine + UDP + H(+) [RHEA:31227]
Other members. Genes: GR170_00295 (A0A6L7FYD9), GR170_02640 (A0A6L7FYG6), GR170_02630 (A0A6L7G026), murJ (GR170_06375, A0A6L7G176), murJ (GR170_09580, A0A6L7G1Z8), GR170_07320 (A0A6L7G2H6), GR170_11035 (A0A6L7G4R8), GR170_20235 (A0A6L7G7X4), GR170_19405 (A0A6L7G905), GR170_23920 (A0A6L7GBD9)
